Protein homeostasis > ubiquitin-proteasome system > ubiquitin-fold protein conjugation > ubiquitin conjugation (ubiquitylation) > ubiquitin-ligase E3 activities > RBR-type E3 ligase activities > plant-specific E3 ubiquitin ligase (RSL/RFA)
Beta vulgaris, MapMan bin assignment (PLAZA 5.0)

Identifier: 19.2.2.1.4.4.4
Parent bin: Protein homeostasis > ubiquitin-proteasome system > ubiquitin-fold protein conjugation > ubiquitin conjugation (ubiquitylation) > ubiquitin-ligase E3 activities > RBR-type E3 ligase activities

Genes assigned to this bin (4):
EL10Ac7g16482, EL10Ac7g17231, EL10Ac8g18961, EL10Ac9g22443
